Pentose phosphate pathway in Alkalimarinus coralli SCSIO 12638

Genome GCF_023650495.1 (Gammaproteobacteria); 6 of 8 orthologous groups present.

- Zwf, Glucose-6-phosphate dehydrogenase (COG0364; EC 1.1.1.49): MY524_RS01510 (WP_250658219.1, 500 aa)
  D-glucose 6-phosphate + NADP(+) = 6-phospho-D-glucono-1,5-lactone + NADPH + H(+)
- Pgl, 6-phosphogluconolactonase (COG0363; EC 3.1.1.31): MY524_RS01505 (WP_250658218.1, 240 aa)
  6-phospho-D-glucono-1,5-lactone + H2O = 6-phospho-D-gluconate + H(+)
- Rpe, Ribulose-5-phosphate 3-epimerase (COG0036; EC 5.1.3.1): MY524_RS07965 (WP_250655355.1, 227 aa)
  D-ribulose 5-phosphate = D-xylulose 5-phosphate
- RpiA, Ribose 5-phosphate isomerase A (COG0120; EC 5.3.1.6): MY524_RS07625 (WP_250655292.1, 226 aa)
  aldehydo-D-ribose 5-phosphate = D-ribulose 5-phosphate
- TktA, Transketolase (COG0021; EC 2.2.1.1): MY524_RS16795 (WP_250657009.1, 664 aa)
  D-sedoheptulose 7-phosphate + D-glyceraldehyde 3-phosphate = aldehydo-D-ribose 5-phosphate + D-xylulose 5-phosphate
- TalB, Transaldolase (COG0176; EC 2.2.1.2): MY524_RS21630 (WP_250657919.1, 318 aa)
  D-sedoheptulose 7-phosphate + D-glyceraldehyde 3-phosphate = D-erythrose 4-phosphate + beta-D-fructose 6-phosphate
Not found in this genome: Gnd (COG0362), RpiB (COG0698)
